Teichoic acid biosynthesis - Treponema parvum
KEGG pathway tpav00552
Organism: Treponema parvum (Prokaryotes > Bacteria > Spirochaetota > Treponema)
Projected from a reference pathway through KEGG orthologs, so not all of it need apply to this organism.
Class: Metabolism > Glycan biosynthesis and metabolism

## Reactions
* di-trans,poly-cis-Undecaprenyl diphosphate => di-trans,poly-cis-Undecaprenyl phosphate. di-trans,poly-cis-Undecaprenyl diphosphate + H2O <=> di-trans,poly-cis-Undecaprenyl phosphate + Orthophosphate (R05627, EC 3.6.1.27). Catalysed by undecaprenyl-diphosphatase: HRQ91_10675.
* UDP-N-acetyl-D-glucosamine + di-trans,poly-cis-Undecaprenyl phosphate => N-Acetyl-alpha-D-glucosaminyl-diphospho-ditrans,octacis-undecaprenol. UDP-N-acetyl-D-glucosamine + di-trans,poly-cis-Undecaprenyl phosphate <=> N-Acetyl-alpha-D-glucosaminyl-diphospho-ditrans,octacis-undecaprenol + UMP (R12859, EC 2.7.8.33). Catalysed by UDP-GlcNAc:undecaprenyl-phosphate/decaprenyl-phosphate GlcNAc-1-phosphate transferase: HRQ91_04725.
* N-Acetyl-alpha-D-glucosaminyl-diphospho-ditrans,octacis-undecaprenol + UDP-N-acetyl-D-mannosamine => N-Acetyl-beta-D-mannosaminyl-(1->4)-N-acetyl-alpha-D-glucosaminyl-diphospho-ditrans,octacis-undecaprenol. UDP-N-acetyl-D-mannosamine + N-Acetyl-alpha-D-glucosaminyl-diphospho-ditrans,octacis-undecaprenol <=> N-Acetyl-beta-D-mannosaminyl-(1->4)-N-acetyl-alpha-D-glucosaminyl-diphospho-ditrans,octacis-undecaprenol + UDP (R06129, EC 2.4.1.187). Catalysed by N-acetylglucosaminyldiphosphoundecaprenol N-acetyl-beta-D-mannosaminyltransferase: HRQ91_01770.
* UDP-D-glucose + 1,2-Diacyl-sn-glycerol => alpha-Glc-DAG. UDP-D-glucose + 1,2-Diacyl-sn-glycerol <=> UDP + alpha-Glc-DAG (R12902, EC 2.4.1.337). Catalysed by 1,2-diacylglycerol 3-alpha-glucosyltransferase: HRQ91_06550.
